Chlorocyclohexane and chlorobenzene degradation - Glutamicibacter sp. ZJUTW
KEGG pathway glu00361
Organism: Glutamicibacter sp. ZJUTW (Prokaryotes > Bacteria > Actinomycetota > Glutamicibacter)
Derived from the reference map by orthology, which does not show that the pathway is active here.
Class: Metabolism > Xenobiotics biodegradation and metabolism

Reactions:
4-Chlorocatechol => 3-Chloro-cis,cis-muconate. 4-Chlorocatechol + Oxygen <=> 3-Chloro-cis,cis-muconate (R04258, EC 1.13.11.1). Catalysed by catechol 1,2-dioxygenase: catA (F0M17_16090).
4-Chlorocatechol => 5-Chloro-2-hydroxymuconic semialdehyde. 4-Chlorocatechol + Oxygen <=> 5-Chloro-2-hydroxymuconic semialdehyde (R05406, EC 1.13.11.2). Catalysed by catechol 2,3-dioxygenase: F0M17_07570.
Tetrachlorocatechol => Tetrachloro-cis,cis-muconate. Tetrachlorocatechol + Oxygen <=> Tetrachloro-cis,cis-muconate (R09134, EC 1.13.11.1). Catalysed by catechol 1,2-dioxygenase: catA.

Compounds on the reference map, across all species:
CO2; Succinate; Catechol; Phenol; Glycolate; Hydroquinone; 2-Hydroxymuconate semialdehyde; Benzene; 4-Chlorophenol; 2-Maleylacetate; 4-Chlorocatechol; Pentachlorophenol; 2,4-Dichlorophenol; Benzene-1,2,4-triol; 3,5-Dichlorocatechol; Tetrachlorohydroquinone; 2-Chloro-cis,cis-muconate; 3-Chloro-cis,cis-muconate; 2,4-Dichlorophenoxyacetate; 2,4-Dichloro-cis,cis-muconate; cis-1,2-Dihydrobenzene-1,2-diol; cis-4-Carboxymethylenebut-2-en-4-olide; 2-Chloro-2,5-dihydro-5-oxofuran-2-acetate; cis-2-Chloro-4-carboxymethylenebut-2-en-1,4-olide; trans-2-Chloro-4-carboxymethylenebut-2-en-1,4-olide; 3-Chlorocatechol; 6-Chlorobenzene-1,2,4-triol; 2-Chloromaleylacetate; 1,2,4-Trichlorobenzene; gamma-Pentachlorocyclohexene; 1,3,4,6-Tetrachloro-1,4-cyclohexadiene; 2,4,5-Trichloro-2,5-cyclohexadiene-1-ol; 2,5-Dichloro-2,5-cyclohexadiene-1,4-diol; 2,5-Dichlorohydroquinone; Chlorohydroquinone; 2,5-Dichlorophenol; cis,cis-4-Hydroxymuconic semialdehyde; Chloroacetic acid; beta-1,2,3,4,5,6-Hexachlorocyclohexane; delta-3,4,5,6-Tetrachlorocyclohexene; Chlorobenzene; Lindane; 4-Chlorophenoxyacetate; 5-Chloro-2-hydroxymuconic semialdehyde; Protoanemonin; cis-Acetylacrylate; 1,4-Dichlorobenzene; 3,6-Dichloro-cis-1,2-dihydroxycyclohexa-3,5-diene; 3,6-Dichlorocatechol; 2,5-Dichloro-cis,cis-muconate; 2,6-Dichlorophenol; 2,6-Dichlorohydroquinone; 2,4,6-Trichlorophenol; 2,3,6-Trichlorohydroquinone; 2,4,5-Trichlorophenoxyacetic acid; 2,4,5-Trichlorophenol; 5-Chloro-1,2,4-trihydroxybenzene; 2-Hydroxy-1,4-benzoquinone; 5,6-Dichloro-1,3-cyclohexadiene; 3,4,6-Trichlorocatechol; 3,4,6-Trichloro-cis-1,2-dihydroxycyclohexa-3,5-diene; 2,3,5-Trichloro-cis,cis-muconate; 2,5-Dichloro-carboxymethylenebut-2-en-4-olide; 2,5-Dichloro-4-oxohex-2-enedioate; 2-Chloro-3-oxoadipate; 3-Chloro-cis-1,2-dihydroxycyclohexa-3,5-diene; trans-4-Carboxymethylenebut-2-en-4-olide; 2,4-Dichloroaniline; 4-Chloroaniline; beta-2,3,4,5,6-Pentachlorocyclohexanol; beta-2,3,5,6-Tetrachloro-1,4-cyclohexanediol; 3-Chloro-2-hydroxymuconic semialdehyde; 1,2,3,4-Tetrachlorobenzene; cis-Chlorobenzene dihydrodiol; Tetrachlorocatechol; Tetrachloro-cis,cis-muconate; 2,3,5-Trichlorodienelactone; 2,3,5-Trichloromaleylacetate; 2,4-Dichloro-3-oxoadipate; Chloranil; 2,6-Dichloro-p-benzoquinone; 2,5-Dichloro-p-benzoquinone; 5-Chloro-2-hydroxy-p-benzoquinone

Related pathways:
Citrate cycle (TCA cycle); Benzoate degradation; Glyoxylate and dicarboxylate metabolism
